A KEGG organism pathway
Organism: Riemerella anatipestifer ATCC 11845 = DSM 15868 (Prokaryotes > Bacteria > Bacteroidota > Riemerella)
The steps and any description are KEGG's general ones. This genome's genes are matched to them by orthology.

Reaction sequence 1:
1. D-Fructose 6-phosphate + D-Glyceraldehyde 3-phosphate <=> D-Erythrose 4-phosphate + D-Xylulose 5-phosphate (R01067, EC 2.2.1.1). Catalysed by transketolase: Riean_0363, Riean_0370.
2. D-Erythrose 4-phosphate + D-Fructose 6-phosphate <=> Sedoheptulose 7-phosphate + D-Glyceraldehyde 3-phosphate. Sedoheptulose 7-phosphate + D-Glyceraldehyde 3-phosphate <=> D-Erythrose 4-phosphate + D-Fructose 6-phosphate (R08575, EC 2.2.1.2). Catalysed by transaldolase: Riean_0060.
3. Sedoheptulose 7-phosphate + D-Glyceraldehyde 3-phosphate <=> D-Ribose 5-phosphate + D-Xylulose 5-phosphate (R01641, EC 2.2.1.1). Catalysed by transketolase: Riean_0363, Riean_0370.
4. D-Xylulose 5-phosphate <=> D-Ribulose 5-phosphate. D-Ribulose 5-phosphate <=> D-Xylulose 5-phosphate (R01529, EC 5.1.3.1). Catalysed by ribulose-phosphate 3-epimerase: Riean_0675.
5. D-Ribulose 5-phosphate <=> D-Ribose 5-phosphate. D-Ribose 5-phosphate <=> D-Ribulose 5-phosphate (R01056, EC 5.3.1.6). Catalysed by ribose 5-phosphate isomerase B: Riean_1170.

Reaction sequence 2 (genes listed for only part of it):
1. beta-D-Glucose 6-phosphate => D-Glucono-1,5-lactone 6-phosphate. Reaction R02736 or R10907. No gene is listed for this step.
2. D-Glucono-1,5-lactone 6-phosphate => 6-Phospho-D-gluconate. Reaction R02035. No gene is listed for this step.
3. 6-Phospho-D-gluconate => D-Ribulose 5-phosphate. Reaction R01528 or R10221. No gene is listed for this step.
4. D-Ribulose 5-phosphate <=> D-Xylulose 5-phosphate. Reaction R01529 (Riean_0675), as in step 4 of reaction sequence 1.
5. From the product of step 3: D-Ribulose 5-phosphate <=> D-Ribose 5-phosphate. Reaction R01056 (Riean_1170), as in step 5 of reaction sequence 1.
6. D-Ribose 5-phosphate + D-Xylulose 5-phosphate <=> Sedoheptulose 7-phosphate + D-Glyceraldehyde 3-phosphate. Reaction R01641 (Riean_0363, Riean_0370), as in step 3 of reaction sequence 1.
7. Sedoheptulose 7-phosphate + D-Glyceraldehyde 3-phosphate <=> D-Erythrose 4-phosphate + D-Fructose 6-phosphate. Reaction R08575 (Riean_0060), as in step 2 of reaction sequence 1.
8. D-Erythrose 4-phosphate + D-Xylulose 5-phosphate <=> D-Fructose 6-phosphate + D-Glyceraldehyde 3-phosphate. Reaction R01067 (Riean_0363, Riean_0370), as in step 1 of reaction sequence 1.
9. D-Fructose 6-phosphate <=> alpha-D-Glucose 6-phosphate. alpha-D-Glucose 6-phosphate <=> D-Fructose 6-phosphate (R13199, EC 5.3.1.9). Catalysed by glucose-6-phosphate isomerase: Riean_0764.
10. alpha-D-Glucose 6-phosphate <=> beta-D-Glucose 6-phosphate (R02739, EC 5.3.1.9). Catalysed by glucose-6-phosphate isomerase: Riean_0764.

Reaction sequence 3 (genes listed for only part of it):
1. D-Ribulose 5-phosphate + Formaldehyde <=> D-arabino-Hex-3-ulose 6-phosphate. Reaction R05338. No gene is listed for this step.
2. D-arabino-Hex-3-ulose 6-phosphate <=> D-Fructose 6-phosphate. Reaction R05339. No gene is listed for this step.
3. D-Fructose 6-phosphate => D-Fructose 1,6-bisphosphate. ATP + D-Fructose 6-phosphate <=> ADP + D-Fructose 1,6-bisphosphate (R00756, EC 2.7.1.11). Catalysed by 6-phosphofructokinase 1: Riean_0595.
4. D-Fructose 1,6-bisphosphate <=> D-Glyceraldehyde 3-phosphate. D-Fructose 1,6-bisphosphate <=> Glycerone phosphate + D-Glyceraldehyde 3-phosphate (R01068, EC 4.1.2.13). Catalysed by fructose-bisphosphate aldolase, class II: Riean_0927.

Further reactions:
- D-Ribose 5-phosphate <=> 5-Phospho-alpha-D-ribose 1-diphosphate. ATP + D-Ribose 5-phosphate <=> AMP + 5-Phospho-alpha-D-ribose 1-diphosphate (R01049, EC 2.7.6.1). Catalysed by ribose-phosphate pyrophosphokinase: Riean_1258.
- D-Fructose 1,6-bisphosphate => D-Fructose 6-phosphate. D-Fructose 1,6-bisphosphate + H2O <=> D-Fructose 6-phosphate + Orthophosphate (R00762, EC 3.1.3.11). Catalysed by fructose-1,6-bisphosphatase I: Riean_0618.
- alpha-D-Glucose 6-phosphate <=> beta-D-Fructose 6-phosphate (R02740, EC 5.3.1.9). Catalysed by glucose-6-phosphate isomerase: Riean_0764.
- D-Ribose <=> D-Ribose 5-phosphate. ATP + D-Ribose <=> ADP + D-Ribose 5-phosphate (R01051, EC 2.7.1.15). Catalysed by ribokinase: Riean_0689.
- alpha-D-Ribose 1-phosphate <=> D-Ribose 5-phosphate (R01057, EC 5.4.2.2). Catalysed by phosphoglucomutase: Riean_0682.
- 2-Deoxy-D-ribose 5-phosphate <=> D-Glyceraldehyde 3-phosphate. 2-Deoxy-D-ribose 5-phosphate <=> D-Glyceraldehyde 3-phosphate + Acetaldehyde (R01066, EC 4.1.2.4). Catalysed by deoxyribose-phosphate aldolase: Riean_1739.
- Deoxyribose <=> 2-Deoxy-D-ribose 5-phosphate. 2-Deoxy-D-ribose 5-phosphate + ADP <=> Deoxyribose + ATP (R02750, EC 2.7.1.15). Catalysed by ribokinase: Riean_0689.

Name of this pathway: Pentose phosphate pathway - Riemerella anatipestifer ATCC 11845 = DSM 15868
KEGG pathway ran00030
Class: Metabolism > Carbohydrate metabolism

Modules complete in this genome:
- PRPP biosynthesis, ribose-5P => PRPP (M00005)
- Pentose phosphate pathway, non-oxidative phase, fructose-6P => ribose-5P (M00007)
